Lipid A biosynthesis in Trueperella pyogenes TP6375

Genome GCF_000612055.1 (Actinomycetota); 1 of 9 orthologous groups present.

- LpxP, Palmitoleoyl-ACP: Kdo2-lipid-IV acyltransferase (COG1560; EC 2.3.1.242): CQ11_RS00845 (WP_080312195.1, 315 aa)
  (9Z)-hexadecenoyl-[ACP] + alpha-Kdo-(2->4)-alpha-Kdo-(2->6)-lipid IVA (E. coli) = (9Z)-hexadecenoyl-(Kdo)2-lipid IVA (E. coli) + holo-[ACP]
Not found in this genome: LpxA (COG1043), LpxC (COG0774), LpxD (COG1044), LpxB (COG0763), LpxK (COG1663), KdsA (COG2877), KdsB (COG1212), KdtA (COG1519)
